A KEGG organism pathway
Organism: Pseudoalteromonas viridis (Prokaryotes > Bacteria > other Gammaproteobacteria > Pseudoalteromonas)
The steps and any description are KEGG's general ones. This genome's genes are matched to them by orthology.

## Reaction sequence 1
Step 1: Pimeloyl-[acyl-carrier protein] => 8-Amino-7-oxononanoate. Pimeloyl-[acyl-carrier protein] + L-Alanine <=> 8-Amino-7-oxononanoate + Acyl-carrier protein + CO2 (R10124, EC 2.3.1.47). Catalysed by 8-amino-7-oxononanoate synthase: J5X90_15165.
Step 2: New starting compound: Pimeloyl-CoA => 8-Amino-7-oxononanoate. Pimeloyl-CoA + L-Alanine <=> 8-Amino-7-oxononanoate + CoA + CO2 (R03210, EC 2.3.1.47). Catalysed by 8-amino-7-oxononanoate synthase: J5X90_15165.
Step 3: 8-Amino-7-oxononanoate => 7,8-Diaminononanoate. S-Adenosyl-L-methionine + 8-Amino-7-oxononanoate <=> S-Adenosyl-4-methylthio-2-oxobutanoate + 7,8-Diaminononanoate (R03231, EC 2.6.1.62). Catalysed by adenosylmethionine---8-amino-7-oxononanoate aminotransferase: bioA (J5X90_15175).
Step 4: 7,8-Diaminononanoate => Dethiobiotin. ATP + 7,8-Diaminononanoate + CO2 <=> ADP + Orthophosphate + Dethiobiotin (R03182, EC 6.3.3.3). Catalysed by dethiobiotin synthetase: bioD (J5X90_15155).
Step 5: Dethiobiotin => Biotin. Dethiobiotin + Sulfur donor + 2 S-Adenosyl-L-methionine + 2 e- + 2 H+ <=> Biotin + 2 L-Methionine + 2 5'-Deoxyadenosine (R01078, EC 2.8.1.6). Catalysed by biotin synthase: bioB (J5X90_15170).

## Reaction sequence 2 (genes listed for only part of it)
Step 1: Malonyl-[acyl-carrier protein] => Malonyl-[acp] methyl ester. S-Adenosyl-L-methionine + Malonyl-[acyl-carrier protein] <=> S-Adenosyl-L-homocysteine + Malonyl-[acp] methyl ester (R09543, EC 2.1.1.197). Catalysed by malonyl-CoA O-methyltransferase: J5X90_15160.
Step 2: Malonyl-[acp] methyl ester => 3-Ketoglutaryl-[acp] methyl ester. Malonyl-[acp] methyl ester + Malonyl-[acyl-carrier protein] <=> 3-Ketoglutaryl-[acp] methyl ester + CO2 + Acyl-carrier protein (R10115, EC 2.3.1.179, 2.3.1.41). Catalysed by 3-oxoacyl-[acyl-carrier-protein] synthase I: fabB (J5X90_12655); 3-oxoacyl-[acyl-carrier-protein] synthase II: fabF (J5X90_17065).
Step 3: 3-Ketoglutaryl-[acp] methyl ester => 3-Hydroxyglutaryl-[acp] methyl ester. 3-Ketoglutaryl-[acp] methyl ester + NADPH + H+ <=> 3-Hydroxyglutaryl-[acp] methyl ester + NADP+ (R10116, EC 1.1.1.100). Catalysed by 3-oxoacyl-[acyl-carrier protein] reductase: J5X90_07500, J5X90_16135, fabG (J5X90_17075).
Step 4: 3-Hydroxyglutaryl-[acp] methyl ester => Enoylglutaryl-[acp] methyl ester. 3-Hydroxyglutaryl-[acp] methyl ester <=> Enoylglutaryl-[acp] methyl ester + H2O (R10117, EC 4.2.1.59). Catalysed by 3-hydroxyacyl-[acyl-carrier-protein] dehydratase: fabZ (J5X90_12075).
Step 5: Enoylglutaryl-[acp] methyl ester => Glutaryl-[acp] methyl ester. Reaction R10118. No gene is listed for this step.
Step 6: Glutaryl-[acp] methyl ester => 3-Ketopimeloyl-[acp] methyl ester. Glutaryl-[acp] methyl ester + Malonyl-[acyl-carrier protein] <=> 3-Ketopimeloyl-[acp] methyl ester + CO2 + Acyl-carrier protein (R10119, EC 2.3.1.179, 2.3.1.41). Catalysed by 3-oxoacyl-[acyl-carrier-protein] synthase I: fabB; 3-oxoacyl-[acyl-carrier-protein] synthase II: fabF.
Step 7: 3-Ketopimeloyl-[acp] methyl ester => 3-Hydroxypimeloyl-[acp] methyl ester. 3-Ketopimeloyl-[acp] methyl ester + NADPH + H+ <=> 3-Hydroxypimeloyl-[acp] methyl ester + NADP+ (R10120, EC 1.1.1.100). Catalysed by 3-oxoacyl-[acyl-carrier protein] reductase: J5X90_07500, J5X90_16135, fabG.
Step 8: 3-Hydroxypimeloyl-[acp] methyl ester => Enoylpimeloyl-[acp] methyl ester. 3-Hydroxypimeloyl-[acp] methyl ester <=> Enoylpimeloyl-[acp] methyl ester + H2O (R10121, EC 4.2.1.59). Catalysed by 3-hydroxyacyl-[acyl-carrier-protein] dehydratase: fabZ.
Step 9: Enoylpimeloyl-[acp] methyl ester => Pimeloyl-[acyl-carrier protein] methyl ester. Reaction R10122. No gene is listed for this step.
Step 10: Pimeloyl-[acyl-carrier protein] methyl ester => Pimeloyl-[acyl-carrier protein]. Pimeloyl-[acyl-carrier protein] methyl ester + H2O <=> Pimeloyl-[acyl-carrier protein] + Methanol (R09725, EC 3.1.1.85). Catalysed by pimeloyl-[acyl-carrier protein] methyl ester esterase: bioH (J5X90_07210).

## Further reactions
8-Amino-7-(carboxyamino)nonanoate => Dethiobiotin. 8-Amino-7-(carboxyamino)nonanoate + ATP <=> Dethiobiotin + ADP + Orthophosphate (R12934, EC 6.3.3.3). Catalysed by dethiobiotin synthetase: bioD.
Biotin => Biotinyl-5'-AMP. ATP + Biotin <=> Diphosphate + Biotinyl-5'-AMP (R01074, EC 6.3.4.15). Catalysed by BirA family transcriptional regulator, biotin operon repressor / biotin---[acetyl-CoA-carboxylase] ligase: birA (J5X90_04680).
Biotinyl-5'-AMP => Holo-[carboxylase]. Biotinyl-5'-AMP + Apo-[carboxylase] <=> AMP + Holo-[carboxylase] (R05145, EC 6.3.4.15). Catalysed by BirA family transcriptional regulator, biotin operon repressor / biotin---[acetyl-CoA-carboxylase] ligase: birA.

This pathway is Biotin metabolism - Pseudoalteromonas viridis.
KEGG pathway pvb00780
Class: Metabolism > Metabolism of cofactors and vitamins

Biotin (vitamin H or vitamin B7) is the essential cofactor of biotin-dependent carboxylases, such as pyruvate carboxylase and acetyl-CoA carboxylase. Mammals cannot synthesize biotin, while in bacteria, fungi, and plants it is synthesized from pimelate thioester through different pathways. In E. coli and many organisms, pimelate thioester is derived from malonyl-ACP. The pathway starts with the methylation to malonyl-ACP methyl ester, followed by the fatty acid chain elongation cycle to form pimeloyl-ACP methyl ester, which is then demethylated to form pimeloyl-ACP. Pimeloyl-ACP is converted to biotin through the final four steps in the biotin bicyclic ring assembly, which are conserved among biotin-producing organisms. In B. subtilis, biotin is derived from pimeloyl-ACP formed by oxidative cleavage of long-chain acyl-ACPs. Some bacteria synthesize biotin from pimeloyl-CoA derived from pimelate. Biotin is covalently attached to biotin-dependent carboxylase by biotin protein ligase, also known as holocarboxylase synthase in mammals, to form an active holocarboxylase. After degradation of the biotinylated carboxylase into biocytin, it is further degraded by biotinidase to release free biotin, which is recycled in holocarboxylase synthesis. Biotin is catabolized by beta-oxidation of the valeric acid side chain or oxidation of sulfur in the heterocyclic ring.

## Modules complete in this genome
Biotin biosynthesis, pimeloyl-ACP/CoA => biotin (M00123)
